# Protein export - Klebsiella michiganensis E718
KEGG pathway koe03060
Organism: Klebsiella michiganensis E718 (Prokaryotes > Bacteria > Enterobacteria > Klebsiella)
Derived from the reference map by orthology, which does not show that the pathway is active here.
Class: Genetic Information Processing > Folding, sorting and degradation

The protein export is the active transport of proteins from the cytoplasm to the exterior of the cell, or to the periplasmic compartment in Gram-negative bacteria. The sec dependent pathway is the general protein export system that transports newly synthesized proteins into or across the cell membrane. The translocation channel is formed from a conserved trimeric membrane protein complex, called the Sec61/SecY complex. The twin-arginine translocation (Tat) pathway is another protein transport system that transports folded proteins in bacteria, archaea, and chloroplasts. Many Tat systems comprise three functionally different membrane proteins, TatA, TatB, and TatC, but TatA and TatE seem to have overlapping functions, with TatA having by far the more important role.

Genes
A225_5317: Preprotein translocase secY subunit [K03076]
A225_0235: Preprotein translocase subunit SecE [K03073]
A225_5191: Preprotein translocase subunit SecG [K03075]
A225_1236: Protein-export membrane protein SecD [K03072]
A225_1237: Protein-export membrane protein SecF [K03074]
A225_1235: Preprotein translocase subunit YajC [K03210]
A225_5791: Inner membrane protein translocase component YidC [K03217]
A225_0902: Protein export cytoplasm protein SecA ATPase RNA helicase [K03070; EC 7.4.2.8]
A225_5633: Protein export cytoplasm chaperone protein SecB [K03071]
A225_0901: Secretion monitor precursor [K13301]
A225_4462: Signal recognition particle [K03106; EC 3.6.5.4]
A225_5446: Signal recognition particle receptor protein FtsY [K03110]
A225_0207: Twin-arginine translocation protein TatA [K03116]
A225_0208: Twin-arginine translocation protein TatB [K03117]
A225_0209: Twin-arginine translocation protein TatC [K03118]
A225_1657: Twin-arginine translocation protein TatE [K03425]
A225_4418: Signal peptidase I [K03100; EC 3.4.21.89]
A225_0813: Lipoprotein signal peptidase [K03101; EC 3.4.23.36]
